Organism: Anopheles minimus. Proteins placed by automatic annotation (unreviewed entries).

Sub-pathway: L-glutamate from L-proline
Step 2 of 2: L-glutamate gamma-semialdehyde dehydrogenase (EC 1.2.1.88). Genes: AMIN004757 (A0A182W346)
  L-glutamate 5-semialdehyde + NAD(+) + H2O = L-glutamate + NADH + 2 H(+) [RHEA:30235]

Pathway: L-proline degradation into L-glutamate (amino-acid degradation) in Anopheles minimus.
